A KEGG organism pathway
Organism: Maniola jurtina (meadow brown) (Eukaryotes > Animals > Insects > Lepidoptera)
The steps and any description are KEGG's general ones. This genome's genes are matched to them by orthology.

Interactions and regulation (reference wiring, genes placed by orthology)
* 123872810 [INS]/123880583 [INS] activates InR.
* Ras85D activates Pi3K92E/Pi3K21B.
* Pi3K92E/Pi3K21B activates Phosphatidylinositol-3,4,5-trisphosphate.
* Phosphatidylinositol-3,4,5-trisphosphate activates Akt.
* Akt activates rut group (rut, Ac3, Adcy8, Ac13E, 123868152 [ADCY2], 123880070 [ADCY5]).
* Akt inhibits foxo by phosphorylation.
* Akt activates mTor/TOR1/raptor by phosphorylation.
* Akt indirectly activates AMPKalpha/alc/123864284 [PRKAG].
* rut group activates 3',5'-Cyclic AMP.
* 3',5'-Cyclic AMP activates Pka-C1 group (Pka-C1, 123865867 [PKA], 123866021 [PKA], 123866022 [PKA], 123869019 [PKA]).
* Pka-C1 group inhibits foxo by phosphorylation.
* foxo induces expression of Sod2, Cat group (Cat, 123866705 [katE], 123866706 [katE], 123866707 [katE], 123866709 [katE], 123866710 [katE], 123866787 [katE], 123866788 [katE], 123866789 [katE], 123866790 [katE], 123868710 [katE], 123869066 [katE], 123870148 [katE], 123870149 [katE], 123870150 [katE], 123870500 [katE], 123870501 [katE], 123870503 [katE]) and Atg5.
* AMPKalpha/alc/123864284 [PRKAG] inhibits mTor/TOR1/raptor.
* mTor/TOR1/raptor activates S6k by phosphorylation.
* foxo induces expression of Sod2 group (Sod2, Sod1, Time, 123872645 [SOD1], 123881136 [SOD1]) and Hsc70-4 group (Hsc70-4, 123866576 [HSPA1_6_8], 123869192 [HSPA1_6_8], 123871256 [HSPA1_6_8], 123877166 [HSPA1_6_8], 123878823 [HSPA1_6_8], 123879561 [HSPA1_6_8], 123870749 [CRYAB], 123870779 [CRYAB], 123870795 [CRYAB], 123872390 [CRYAB], 123875973 [CRYAB], 123877182 [CRYAB], 123877257 [CRYAB], 123877258 [CRYAB], 123877259 [CRYAB], 123877261 [CRYAB], 123877347 [CRYAB], 123877409 [CRYAB], 123877410 [CRYAB], 123877989 [CRYAB], 123879970 [CRYAB]).
* mTor/TOR1/raptor inhibits Thor.
* Thor induces expression of Sod2 group and Hsc70-4 group.
* InR activates Pi3K92E.
* Pi3K92E activates Phosphatidylinositol-3,4,5-trisphosphate.
* S6k inhibits fkh.
* fkh induces expression of Sod2 and Cat group.
* Ras85D activates 123870806 [adenylate cyclase].
* 123870806 [adenylate cyclase] activates 3',5'-Cyclic AMP.

Genes
* 123872810: bombyxin A-3 homolog [K04526]
* 123880583: bombyxin A-2 homolog [K04526]
* InR (123870062): insulin-like receptor isoform X1 [K04527; EC 2.7.10.1]
* Ras85D (123874305): GTPase HRas [K07827]
* Pi3K92E (123878438): phosphatidylinositol 4,5-bisphosphate 3-kinase catalytic subunit delta isoform [K00922; EC 2.7.1.153]
* Pi3K21B (123869620): phosphatidylinositol 3-kinase regulatory subunit gamma [K02649]
* Akt (123872999): RAC serine/threonine-protein kinase [K04456; EC 2.7.11.1]
* rut (123880988): Ca(2+)/calmodulin-responsive adenylate cyclase isoform X1 [K08041; EC 4.6.1.1]
* 123868152: adenylate cyclase type 2-like isoform X1 [K08042; EC 4.6.1.1]
* Ac3 (123867307): adenylate cyclase type 3 [K08043; EC 4.6.1.1]
* 123880070: adenylate cyclase type 6 [K08045; EC 4.6.1.1]
* Adcy8 (123864362): adenylyl cyclase 78C [K08048; EC 4.6.1.1]
* Ac13E (123866325): adenylate cyclase type 9 [K08049; EC 4.6.1.1]
* 123865867: cAMP-dependent protein kinase catalytic subunit 1-like [K04345; EC 2.7.11.11]
* 123866021: cAMP-dependent protein kinase catalytic subunit beta-like [K04345; EC 2.7.11.11]
* 123866022: cAMP-dependent protein kinase catalytic subunit 1-like [K04345; EC 2.7.11.11]
* 123869019: cAMP-dependent protein kinase catalytic subunit 1-like [K04345; EC 2.7.11.11]
* Pka-C1 (123870342): cAMP-dependent protein kinase catalytic subunit 1 [K04345; EC 2.7.11.11]
* foxo (123867588): forkhead box protein O isoform X1 [K09408]
* Sod2 (123873801): superoxide dismutase [Mn], mitochondrial [K04564; EC 1.15.1.1]
* 123866705: catalase-like [K03781; EC 1.11.1.6]
* 123866706: catalase-like [K03781; EC 1.11.1.6]
* 123866707: catalase-like [K03781; EC 1.11.1.6]
* 123866709: catalase-like [K03781; EC 1.11.1.6]
* 123866710: catalase-like [K03781; EC 1.11.1.6]
* 123866787: catalase-like isoform X1 [K03781; EC 1.11.1.6]
* 123866788: catalase-like [K03781; EC 1.11.1.6]
* 123866789: catalase-like [K03781; EC 1.11.1.6]
* 123866790: catalase-like [K03781; EC 1.11.1.6]
* 123868710: peroxisomal catalase 1-like [K03781; EC 1.11.1.6]
* 123869066: peroxisomal catalase 1-like [K03781; EC 1.11.1.6]
* 123870148: vegetative catalase-like [K03781; EC 1.11.1.6]
* 123870149: vegetative catalase-like [K03781; EC 1.11.1.6]
* 123870150: vegetative catalase-like [K03781; EC 1.11.1.6]
* 123870500: peroxisomal catalase 1-like [K03781; EC 1.11.1.6]
* 123870501: peroxisomal catalase 1-like [K03781; EC 1.11.1.6]
* 123870503: catalase-like [K03781; EC 1.11.1.6]
* Cat (123880263): catalase [K03781; EC 1.11.1.6]
* Atg5 (123864163): autophagy protein 5 [K08339]
* AMPKalpha (123871127): 5'-AMP-activated protein kinase catalytic subunit alpha-2 [K07198; EC 2.7.11.31]
* alc (123869353): 5'-AMP-activated protein kinase subunit beta-1 [K07199]
* 123864284: 5'-AMP-activated protein kinase subunit gamma-2-like [K07200]
* mTor (123873832): serine/threonine-protein kinase mTOR [K07203; EC 2.7.11.1]
* TOR1 (123873834): serine/threonine-protein kinase Tor-like [K07203; EC 2.7.11.1]
* raptor (123871587): regulatory-associated protein of mTOR isoform X1 [K07204]
* S6k (123880830): ribosomal protein S6 kinase beta-2 [K04688; EC 2.7.11.1]
* Sod1 (123870597): superoxide dismutase [Cu-Zn] [K04565; EC 1.15.1.1]
* 123872645: superoxide dismutase [Cu-Zn], chloroplastic-like [K04565; EC 1.15.1.1]
* 123881136: superoxide dismutase [Cu-Zn]-like isoform X1 [K04565; EC 1.15.1.1]
* Time (123881140): superoxide dismutase [Cu-Zn] 2-like [K04565; EC 1.15.1.1]
* Thor (123873532): eukaryotic translation initiation factor 4E-binding protein [K18644]
* 123866576: heat shock protein 68-like [K03283]
* Hsc70-4 (123867911): heat shock 70 kDa protein cognate 4 [K03283]
* 123869192: heat shock protein 68-like [K03283]
* 123871256: heat shock protein 68-like [K03283]
* 123877166: heat shock protein 68-like [K03283]
* 123878823: heat shock protein 68-like [K03283]
* 123879561: heat shock protein 70 B2-like isoform X1 [K03283]
* 123870749: protein lethal(2)essential for life-like [K09542]
* 123870779: protein lethal(2)essential for life-like [K09542]
* 123870795: heat shock protein Hsp-12.2-like [K09542]
* 123872390: protein lethal(2)essential for life-like [K09542]
* 123875973: protein lethal(2)essential for life-like [K09542]
* 123877182: protein lethal(2)essential for life-like [K09542]
* 123877257: protein lethal(2)essential for life-like [K09542]
* 123877258: protein lethal(2)essential for life-like [K09542]
* 123877259: protein lethal(2)essential for life-like [K09542]
* 123877261: protein lethal(2)essential for life-like [K09542]
* 123877347: protein lethal(2)essential for life-like [K09542]
* 123877409: protein lethal(2)essential for life-like [K09542]
* 123877410: protein lethal(2)essential for life-like [K09542]
* 123877989: protein lethal(2)essential for life-like [K09542]
* 123879970: protein lethal(2)essential for life-like [K09542]
* HDAC1 (123868242): histone deacetylase HDAC1 [K06067; EC 3.5.1.98]
* fkh (123874873): silk gland factor 1 [K08035]
* 123870806: adenylate cyclase type 2-like [K01768; EC 4.6.1.1]
* 123865957: caseinolytic peptidase B protein homolog isoform X1 [K03695]

This pathway is Longevity regulating pathway - multiple species - Maniola jurtina (meadow brown).
KEGG pathway mju04213
Class: Organismal Systems > Aging
